One subsystem of EMBL GEMs Paracoccus aminovorans HPD 2, a genome-scale metabolic model of Paracoccus aminovorans HPD 2: 20 reactions and 29 genes.
The model file names no subsystems; reactions are grouped by the subsystem or pathway that their identifiers have in BiGG, VMH, KEGG or MetaCyc, so a group may be only a fragment of its pathway.

- Ethanol + NADP+ <=> Acetaldehyde + H+ + NADPH in the cytosol. Alcohol dehydrogenase (ethanol, NADP) (EC 1.1.1.1, 1.1.1.184, 1.1.1.2), encoded by WP_062560452.1.
- D-Glycerate 2-phosphate <=> H2O + Phosphoenolpyruvate in the cytosol. Enolase (EC 4.2.1.11), encoded by WP_062560669.1.
- ADP + H+ + Phosphoenolpyruvate => ATP + Pyruvate in the cytosol. Pyruvate kinase (EC 2.7.1.40), encoded by WP_062561179.1 or WP_062561362.1.
- NAD+ + Dihydrolipolprotein => H+ + NADH + Lipoylprotein in the cytosol. Glycine-cleavage complex (EC 1.8.1.4), no gene assigned.
- ATP + D-Glucose => ADP + D-Glucose 6-phosphate + H+ in the cytosol. Hexokinase (D-glucose:ATP) (EC 2.7.1.2), encoded by WP_062561741.1 or WP_062561874.1.
- D-Glucose 6-phosphate <=> D-Fructose 6-phosphate in the cytosol. Glucose-6-phosphate isomerase (EC 5.3.1.9), encoded by WP_062563662.1.
- ATP + D-Fructose 6-phosphate => ADP + D-Fructose 1,6-bisphosphate + H+ in the cytosol. Phosphofructokinase (EC 2.7.1.11), encoded by WP_062563773.1.
- D-Fructose 1,6-bisphosphate <=> Dihydroxyacetone phosphate + Glyceraldehyde 3-phosphate in the cytosol. Fructose-bisphosphate aldolase (EC 4.1.2.13), encoded by WP_062562471.1 or WP_062563724.1.
- Dihydroxyacetone phosphate <=> Glyceraldehyde 3-phosphate in the cytosol. Triose-phosphate isomerase (EC 5.3.1.1), encoded by WP_062561121.1 or WP_062562468.1 or WP_062563727.1.
- Glyceraldehyde 3-phosphate + NAD+ + Phosphate <=> 3-Phospho-D-glyceroyl phosphate + H+ + NADH in the cytosol. Glyceraldehyde-3-phosphate dehydrogenase (EC 1.2.1.59), encoded by WP_062560278.1 or WP_062562315.1.
- 3-Phospho-D-glycerate + ATP <=> 3-Phospho-D-glyceroyl phosphate + ADP in the cytosol. Phosphoglycerate kinase (EC 2.7.2.3), encoded by WP_062563727.1.
- D-Fructose 1,6-bisphosphate + H2O => D-Fructose 6-phosphate + Phosphate in the cytosol. Fructose-bisphosphatase (EC 3.1.3.11), encoded by WP_062560809.1 or WP_062562432.1.
- GTP + Oxaloacetate => CO2 + GDP + Phosphoenolpyruvate in the cytosol. PEPCK re (EC 4.1.1.32), encoded by WP_062563592.1.
- D-Glycerate 2-phosphate <=> 3-Phospho-D-glycerate in the cytosol. Phosphoglycerate mutase (EC 5.4.2.12), encoded by WP_062561376.1 or WP_062563120.1 or WP_082724717.1.
- Glycogen => Branching glycogen in the cytosol. 1,4-alpha-glucan branching enzyme (glycogen -> bglycogen) (EC 2.4.1.18), encoded by WP_062560416.1.
- Branching glycogen + Phosphate => D-Glucose 1-phosphate in the cytosol. Glycogen phosphorylase (EC 2.4.1.1), encoded by WP_062560415.1.
- ATP + D-Glucose 1-phosphate + H+ => ADPglucose + Diphosphate in the cytosol. Glucose-1-phosphate adenylyltransferase (EC 2.7.7.27), encoded by WP_017999391.1 or WP_082724687.1.
- ADPglucose => ADP + Glycogen + H+ in the cytosol. Glycogen synthase (ADPGlc) (EC 2.4.1.21), encoded by WP_062560418.1 or WP_062562506.1.
- Glycogen + Phosphate => D-Glucose 1-phosphate in the cytosol. Glycogen phosphorylase, encoded by WP_062560415.1.
- Branching glycogen => Glycogen in the cytosol. Glycogen debranching enzyme (bglycogen -> glycogen) (EC 2.4.1.18), encoded by WP_062560419.1 or WP_062563079.1.

Subsystem: Glycolysis / Gluconeogenesis